Regulation of seed germination and coleoptile growth under submergence and normal gravity environment

Organism: Arabidopsis lyrata
Source: Plant Reactome R-ALY-9826782; GO: gravitropism (GO:0009630)

Inferred computationally, by protein orthology, from the curated rice pathway; names of forms and residue numbers follow that pathway's proteins.

Parent pathway: Gravitropism under normal or artificial gravity environments

Steps (the source gives no order; links and order are inferred where one step's product is used by another):

Step 1. Expression of OSTCP18
Outputs: Homologues of OSTCP18
Location: nucleoplasm
Where:
  Homologues of OSTCP18 = any of fgenesh2_kg.8__2066__AT5G60970.1, fgenesh2_kg.6__773__AT5G08070.1
Leads to: step 2

Step 2. Expression of OSERF66
Outputs: LOC9316377
Location: nucleoplasm
Activated by: Homologues of OSTCP18
Leads to: step 6

Step 3. Expression of OSH1
Outputs: LOC9308439
Location: nucleoplasm
Leads to: step 11

Step 4. Expression of OSH15
Outputs: OSH15 (LOC9308439)
Location: nucleoplasm
Leads to: step 6

Step 5. Expression of PCF8
Outputs: Homologues of PCF8
Location: nucleoplasm
Where:
  Homologues of PCF8 = any of PCF8 (fgenesh2_kg.1__3195__AT1G30210.2), PCF8 (fgenesh2_kg.7__2455__AT4G18390.1)
Leads to: step 6

Step 6. Expression of OSERF67
Outputs: LOC9316377
Location: nucleoplasm
Activated by: LOC9316377 | Homologues of PCF8 | OSH15 (LOC9308439)

Step 7. Expression of OSNAC1
Outputs: Homologues of OsNAC2
Location: nucleoplasm
Where:
  Homologues of OsNAC2 = any of LOC9313221, LOC9304778
Leads to: step 11

Step 8. Expression of OSWRKY71
Outputs: Homologues of Os06g0649000
Location: nucleoplasm
Where:
  Homologues of Os06g0649000 = any of WRKY40, LOC9314883
Leads to: step 11

Step 9. Expression of OSWRKY74
Outputs: LOC9318127
Location: nucleoplasm
Leads to: step 11

Step 10. Expression of OSERF32
Outputs: Homologues of OSERF32
Location: nucleoplasm
Where:
  Homologues of OSERF32 = any of LOC9314405, LOC9318057
Leads to: step 11

Step 11. Expression of OSBBX6
Outputs: Homologues of OsBBX6
Location: nucleoplasm
Activated by: Homologues of DREB1G | Homologues of OSERF32 | LOC9308439 | Homologues of OsNAC2 | Homologues of Os06g0649000 | LOC9318127
Where:
  Homologues of OsBBX6 = any of LOC9302903, LOC9323667
  Homologues of DREB1G = any of DREB1G (LOC9301960), DREB1G (fgenesh2_kg.7__1712__AT4G25470.1), DREB1G (fgenesh2_kg.1__1363__AT1G12610.1), DREB1G (LOC9324047)

Step 12. Expression of OsJMJ-C4
Outputs: Homologues of OsJMJ-C4
Location: nucleoplasm
Where:
  Homologues of OsJMJ-C4 = any of fgenesh2_kg.3__790__AT3G07610.1, fgenesh1_pm.C_scaffold_8000499

Step 13. Expression of DCA1
Outputs: LOC9310171
Location: nucleoplasm

Step 14. Expression of Os02g0646200
Outputs: Homologues of OsBBX6
Location: nucleoplasm

Step 15. Expression of Os02g0713700
Outputs: Homologues of Os02g0713700
Location: nucleoplasm
Where:
  Homologues of Os02g0713700 = any of fgenesh2_kg.2__1937__AT1G76500.1, fgenesh2_kg.7__541__AT4G35390.1, LOC9329199

Step 16. Expression of Os05g0589400
Outputs: LOC9300559
Location: nucleoplasm

Step 17. Expression of OSERF20
Outputs: Homologues of OSERF20
Location: nucleoplasm
Where:
  Homologues of OSERF20 = any of scaffold_101390.1, LOC9328760, Al_scaffold_0240_1, LOC9301964, Al_scaffold_0002_210

Step 18. Expression of OSCOL16
Outputs: Homologues of OSCOL16
Location: nucleoplasm
Where:
  Homologues of OSCOL16 = any of LOC9326752, LOC9323253

Step 19. Expression of OSMYB2
Outputs: LOC9327466
Location: nucleoplasm

Step 20. Expression of OSMYB48
Outputs: Homologues of OSMYB48
Location: nucleoplasm
Where:
  Homologues of OSMYB48 = any of LOC9311834, LOC9302423

Step 21. Expression of OSMYB61
Outputs: Homologues of OsMYB61
Location: nucleoplasm
Where:
  Homologues of OsMYB61 = any of LOC9330737, LOC9325821

Step 22. Expression of HSFB4A
Outputs: HSFB4A (LOC9327393)
Location: nucleoplasm

Step 23. Expression of HOX12
Outputs: Homologues of HOX12/ OsGT1
Location: nucleoplasm
Where:
  Homologues of HOX12/ OsGT1 = any of HOX12/ OsGT1 (LOC9305097), HOX12/ OsGT1 (LOC9302817), HOX12/ OsGT1 (fgenesh1_pg.C_scaffold_3003249)

Step 24. Expression of OsbHLH96
Outputs: Homologues of OsbHLH96
Location: nucleoplasm
Where:
  Homologues of OsbHLH96 = any of LOC9330667, LOC9329294, LOC9302737

Step 25. Expression of OsYABBY6
Outputs: OsYABBY6 (LOC9325760)
Location: nucleoplasm

Participating genes (46): Al_scaffold_0002_210, Al_scaffold_0240_1, LOC9300559, LOC9301960, LOC9301964, LOC9302423, LOC9302737, LOC9302817, LOC9302903, LOC9304778, LOC9305097, LOC9308439, LOC9310171, LOC9311834, LOC9313221, LOC9314405, LOC9314883, LOC9316377, LOC9318057, LOC9318127, LOC9323253, LOC9323667, LOC9324047, LOC9325760, LOC9325821, LOC9326752, LOC9327393, LOC9327466, LOC9328760, LOC9329199, LOC9329294, LOC9330667, LOC9330737, WRKY40, fgenesh1_pg.C_scaffold_3003249, fgenesh1_pm.C_scaffold_8000499, fgenesh2_kg.1__1363__AT1G12610.1, fgenesh2_kg.1__3195__AT1G30210.2, fgenesh2_kg.2__1937__AT1G76500.1, fgenesh2_kg.3__790__AT3G07610.1, fgenesh2_kg.6__773__AT5G08070.1, fgenesh2_kg.7__1712__AT4G25470.1, fgenesh2_kg.7__2455__AT4G18390.1, fgenesh2_kg.7__541__AT4G35390.1, fgenesh2_kg.8__2066__AT5G60970.1, scaffold_101390.1